Organism: Muntiacus reevesi. Proteins placed by automatic annotation (unreviewed entries).

Member: [heparan sulfate]-glucosamine N-sulfotransferase (EC 2.8.2.8). Genes: FD755_003243 (A0A5J5N6H6)
  alpha-D-glucosaminyl-[heparan sulfate](n) + 3'-phosphoadenylyl sulfate = N-sulfo-alpha-D-glucosaminyl-[heparan sulfate](n) + adenosine 3',5'-bisphosphate + 2 H(+) [RHEA:21980]
Member: protein xylosyltransferase (EC 2.4.2.26). Genes: FD755_005455 (A0A5J5MSZ7), FD755_020920 (A0A5N3X5B1)
  L-seryl-[protein] + UDP-alpha-D-xylose = 3-O-(beta-D-xylosyl)-L-seryl-[protein] + UDP + H(+) [RHEA:50192]
Other members. Genes: FD755_006637 (A0A5J5MWK3), FD755_019929 (A0A5N3X4X4)

Pathway: heparan sulfate biosynthesis (glycan metabolism) in Muntiacus reevesi.
